Photobacterium_phosphoreum_MAG_03_testmultiplegenomes (TheMEMOLab/SalmonMicrobialGenomeAtlas_SMGA): Glycerolipid metabolism
Organism: Photobacterium phosphoreum
4 reactions and 12 genes.
The model file names no subsystems; reactions are grouped by the subsystem or pathway that their identifiers have in BiGG, VMH, KEGG or MetaCyc, so a group may be only a fragment of its pathway.

1. ATP glycerol 3 phosphotransferase, EC 2.7.1.30
   ATP + Glycerol => H+ + ADP + Glycerol 3-phosphate  (cytosol)
   Genes: Photobacterium_phosphoreum_MAG_03__testmultiplegenomes.RAST.CDS.4846

2. glycerol NAD plus 2 oxidoreductase, EC 1.1.1.6
   NAD+ + Glycerol <=> H+ + NADH + Dihydroxyacetone  (cytosol)
   Genes: Photobacterium_phosphoreum_MAG_03__testmultiplegenomes.RAST.CDS.3499 or Photobacterium_phosphoreum_MAG_03__testmultiplegenomes.RAST.CDS.4649

3. Glycerol NAD plus oxidoreductase, EC 1.1.1.-, 1.1.1.1, 1.1.1.21
   NAD+ + Glycerol <=> H+ + NADH + D-Glyceraldehyde  (cytosol)
   Genes: Photobacterium_phosphoreum_MAG_03__testmultiplegenomes.RAST.CDS.4550 or Photobacterium_phosphoreum_MAG_03__testmultiplegenomes.RAST.CDS.1004 or Photobacterium_phosphoreum_MAG_03__testmultiplegenomes.RAST.CDS.3551 or Photobacterium_phosphoreum_MAG_03__testmultiplegenomes.RAST.CDS.1662 or Photobacterium_phosphoreum_MAG_03__testmultiplegenomes.RAST.CDS.203 or Photobacterium_phosphoreum_MAG_03__testmultiplegenomes.RAST.CDS.3506 or Photobacterium_phosphoreum_MAG_03__testmultiplegenomes.RAST.CDS.1005 or Photobacterium_phosphoreum_MAG_03__testmultiplegenomes.RAST.CDS.3465

4. D Glyceraldehyde NAD plus oxidoreductase, EC 1.2.1.3
   H2O + NAD+ + D-Glyceraldehyde => 2 H+ + NADH + glyc_R  (cytosol)
   Genes: Photobacterium_phosphoreum_MAG_03__testmultiplegenomes.RAST.CDS.1531